A KEGG organism pathway
Organism: Tistrella mobilis (Prokaryotes > Bacteria > Alphaproteobacteria > Tistrella)
Derived from the reference map by orthology, which does not show that the pathway is active here.

Reactions:
- 2,3-Dihydroxy-p-cumate => 2-Hydroxy-3-carboxy-6-oxo-7-methylocta-2,4-dienoate. 2,3-Dihydroxy-p-cumate + Oxygen <=> 2-Hydroxy-3-carboxy-6-oxo-7-methylocta-2,4-dienoate (R05248, EC 1.13.11.-). Catalysed by 2,3-dihydroxy-p-cumate/2,3-dihydroxybenzoate 3,4-dioxygenase: TMO_b0428, bphC (TMO_b0429).
- 2-Hydroxy-3-carboxy-6-oxo-7-methylocta-2,4-dienoate => 2-Hydroxy-6-oxo-7-methylocta-2,4-dienoate. 2-Hydroxy-3-carboxy-6-oxo-7-methylocta-2,4-dienoate <=> 2-Hydroxy-6-oxo-7-methylocta-2,4-dienoate + CO2 (R05377, EC 4.1.1.-). Catalysed by HCOMODA/2-hydroxy-3-carboxy-muconic semialdehyde decarboxylase: TMO_b0430.
- 2-Hydroxy-2,4-pentadienoate => 4-Hydroxy-2-oxopentanoate. 2-Hydroxy-2,4-pentadienoate + H2O <=> 4-Hydroxy-2-oxopentanoate (R02601, EC 4.2.1.80). Catalysed by 2-keto-4-pentenoate hydratase: todJ (TMO_b0121).
- 4-Hydroxy-2-oxopentanoate => Pyruvate + Acetaldehyde. Acetaldehyde + Pyruvate <=> 4-Hydroxy-2-oxopentanoate (R00750, EC 4.1.3.39). Catalysed by 4-hydroxy 2-oxovalerate aldolase: mhpE (TMO_3169), TMO_b0123.
- Acetaldehyde <=> Acetyl-CoA. Acetaldehyde + CoA + NAD+ <=> Acetyl-CoA + NADH + H+ (R00228, EC 1.2.1.10). Catalysed by acetaldehyde dehydrogenase: TMO_b0122.
- 2-Hydroxy-5-methyl-cis,cis-muconic semialdehyde => 2-Hydroxy-5-methyl-cis,cis-muconate. 2-Hydroxy-5-methyl-cis,cis-muconic semialdehyde + NAD+ + H2O <=> 2-Hydroxy-5-methyl-cis,cis-muconate + NADH + H+ (R05353, EC 1.2.1.85). Catalysed by aminomuconate-semialdehyde/2-hydroxymuconate-6-semialdehyde dehydrogenase: dmpC (TMO_b0431).
- 2-Hydroxy-5-methyl-cis,cis-muconate <=> 2-Oxo-5-methyl-cis-muconate (R05389, EC 5.3.2.6). Catalysed by 4-oxalocrotonate tautomerase: TMO_c0276.

This pathway is Xylene degradation - Tistrella mobilis.
KEGG pathway tmo00622
Class: Metabolism > Xenobiotics biodegradation and metabolism
